Organism: Ornithorhynchus anatinus. Proteins placed by automatic annotation (unreviewed entries).

Member: diacylglycerol kinase (ATP) (EC 2.7.1.107). Genes: DGKK (F6UQU4), DGKH (F7FVB6), DGKD (A0A6I8NCN2)
  a 1,2-diacyl-sn-glycerol + ATP = a 1,2-diacyl-sn-glycero-3-phosphate + ADP + H(+) [RHEA:10272]
  1,2-di-(9Z-octadecenoyl)-sn-glycerol + ATP = 1,2-di-(9Z-octadecenoyl)-sn-glycero-3-phosphate + ADP + H(+) [RHEA:40327]
Member: diacylglycerol kinase (ATP) (EC 2.7.1.107). Genes: DGKI (A0A6I8NT87)
  a 1,2-diacyl-sn-glycerol + ATP = a 1,2-diacyl-sn-glycero-3-phosphate + ADP + H(+) [RHEA:10272]
  1,2-di-(9Z-octadecenoyl)-sn-glycerol + ATP = 1,2-di-(9Z-octadecenoyl)-sn-glycero-3-phosphate + ADP + H(+) [RHEA:40327]
  1-octadecanoyl-2-(5Z,8Z,11Z,14Z-eicosatetraenoyl)-sn-glycerol + ATP = 1-octadecanoyl-2-(5Z,8Z,11Z,14Z-eicosatetraenoyl)-sn-glycero-3-phosphate + ADP + H(+) [RHEA:40323]
Member: diacylglycerol kinase (ATP) (EC 2.7.1.107); alkylglycerol kinase (EC 2.7.1.93). Genes: ENSOANG00000011402.3 (A0A6I8PD46)
  a 1,2-diacyl-sn-glycerol + ATP = a 1,2-diacyl-sn-glycero-3-phosphate + ADP + H(+) [RHEA:10272]
  1,2-di-(9Z-octadecenoyl)-sn-glycerol + ATP = 1,2-di-(9Z-octadecenoyl)-sn-glycero-3-phosphate + ADP + H(+) [RHEA:40327]
  1-octadecanoyl-2-(5Z,8Z,11Z,14Z-eicosatetraenoyl)-sn-glycerol + ATP = 1-octadecanoyl-2-(5Z,8Z,11Z,14Z-eicosatetraenoyl)-sn-glycero-3-phosphate + ADP + H(+) [RHEA:40323]
  1-O-hexadecyl-sn-glycerol + ATP = 1-O-hexadecyl-sn-glycero-3-phosphate + ADP + H(+) [RHEA:41672]
  1-O-hexadecyl-2-acetyl-sn-glycerol + ATP = 1-O-hexadecyl-2-acetyl-sn-glycero-3-phosphate + ADP + H(+) [RHEA:41676]
  1-O-alkyl-2-acyl-sn-glycerol + ATP = 1-O-alkyl-2-acyl-sn-glycero-3-phosphate + ADP + H(+) [RHEA:44072]
  a 1-O-alkyl-sn-glycerol + ATP = a 1-O-alkyl-sn-glycero-3-phosphate + ADP + H(+) [RHEA:16937]
Member: diacylglycerol kinase (ATP) (EC 2.7.1.107); alkylglycerol kinase (EC 2.7.1.93). Genes: ENSOANG00000011402.3 (F6SAP9)
  a 1,2-diacyl-sn-glycerol + ATP = a 1,2-diacyl-sn-glycero-3-phosphate + ADP + H(+) [RHEA:10272]
  1,2-di-(9Z-octadecenoyl)-sn-glycerol + ATP = 1,2-di-(9Z-octadecenoyl)-sn-glycero-3-phosphate + ADP + H(+) [RHEA:40327]
  1-octadecanoyl-2-(5Z,8Z,11Z,14Z-eicosatetraenoyl)-sn-glycerol + ATP = 1-octadecanoyl-2-(5Z,8Z,11Z,14Z-eicosatetraenoyl)-sn-glycero-3-phosphate + ADP + H(+) [RHEA:40323]
  1-O-hexadecyl-sn-glycerol + ATP = 1-O-hexadecyl-sn-glycero-3-phosphate + ADP + H(+) [RHEA:41672]
  1-O-alkyl-2-acyl-sn-glycerol + ATP = 1-O-alkyl-2-acyl-sn-glycero-3-phosphate + ADP + H(+) [RHEA:44072]
  1-O-hexadecyl-2-acetyl-sn-glycerol + ATP = 1-O-hexadecyl-2-acetyl-sn-glycero-3-phosphate + ADP + H(+) [RHEA:41676]
  a 1-O-alkyl-sn-glycerol + ATP = a 1-O-alkyl-sn-glycero-3-phosphate + ADP + H(+) [RHEA:16937]
Member: diacylglycerol kinase (ATP) (EC 2.7.1.107); alkylglycerol kinase (EC 2.7.1.93). Genes: ENSOANG00000011402.3 (A0A6I8NL17)
  a 1,2-diacyl-sn-glycerol + ATP = a 1,2-diacyl-sn-glycero-3-phosphate + ADP + H(+) [RHEA:10272]
  1,2-di-(9Z-octadecenoyl)-sn-glycerol + ATP = 1,2-di-(9Z-octadecenoyl)-sn-glycero-3-phosphate + ADP + H(+) [RHEA:40327]
  1-octadecanoyl-2-(5Z,8Z,11Z,14Z-eicosatetraenoyl)-sn-glycerol + ATP = 1-octadecanoyl-2-(5Z,8Z,11Z,14Z-eicosatetraenoyl)-sn-glycero-3-phosphate + ADP + H(+) [RHEA:40323]
  1-O-hexadecyl-2-acetyl-sn-glycerol + ATP = 1-O-hexadecyl-2-acetyl-sn-glycero-3-phosphate + ADP + H(+) [RHEA:41676]
  1-O-alkyl-2-acyl-sn-glycerol + ATP = 1-O-alkyl-2-acyl-sn-glycero-3-phosphate + ADP + H(+) [RHEA:44072]
  1-O-hexadecyl-sn-glycerol + ATP = 1-O-hexadecyl-sn-glycero-3-phosphate + ADP + H(+) [RHEA:41672]
  a 1-O-alkyl-sn-glycerol + ATP = a 1-O-alkyl-sn-glycero-3-phosphate + ADP + H(+) [RHEA:16937]
Member: diacylglycerol kinase (ATP) (EC 2.7.1.107). Genes: DGKG (A0A6I8MX99), DGKB (A0A6I8N7P6)
  a 1,2-diacyl-sn-glycerol + ATP = a 1,2-diacyl-sn-glycero-3-phosphate + ADP + H(+) [RHEA:10272]
  1,2-di-(9Z-octadecenoyl)-sn-glycerol + ATP = 1,2-di-(9Z-octadecenoyl)-sn-glycero-3-phosphate + ADP + H(+) [RHEA:40327]
  1-octadecanoyl-2-(5Z,8Z,11Z,14Z-eicosatetraenoyl)-sn-glycerol + ATP = 1-octadecanoyl-2-(5Z,8Z,11Z,14Z-eicosatetraenoyl)-sn-glycero-3-phosphate + ADP + H(+) [RHEA:40323]
  1,2-didecanoyl-sn-glycerol + ATP = 1,2-didecanoyl-sn-glycero-3-phosphate + ADP + H(+) [RHEA:43428]
Member: diacylglycerol kinase (ATP) (EC 2.7.1.107); alkylglycerol kinase (EC 2.7.1.93). Genes: DGKZ (A0A6I8MX63)
  a 1,2-diacyl-sn-glycerol + ATP = a 1,2-diacyl-sn-glycero-3-phosphate + ADP + H(+) [RHEA:10272]
  1,2-di-(9Z-octadecenoyl)-sn-glycerol + ATP = 1,2-di-(9Z-octadecenoyl)-sn-glycero-3-phosphate + ADP + H(+) [RHEA:40327]
  1-octadecanoyl-2-(5Z,8Z,11Z,14Z-eicosatetraenoyl)-sn-glycerol + ATP = 1-octadecanoyl-2-(5Z,8Z,11Z,14Z-eicosatetraenoyl)-sn-glycero-3-phosphate + ADP + H(+) [RHEA:40323]
  1,2-didecanoyl-sn-glycerol + ATP = 1,2-didecanoyl-sn-glycero-3-phosphate + ADP + H(+) [RHEA:43428]
  a 1-O-alkyl-sn-glycerol + ATP = a 1-O-alkyl-sn-glycero-3-phosphate + ADP + H(+) [RHEA:16937]
  1-O-hexadecyl-sn-glycerol + ATP = 1-O-hexadecyl-sn-glycero-3-phosphate + ADP + H(+) [RHEA:41672]
  1-O-alkyl-2-acyl-sn-glycerol + ATP = 1-O-alkyl-2-acyl-sn-glycero-3-phosphate + ADP + H(+) [RHEA:44072]
  1-O-hexadecyl-2-acetyl-sn-glycerol + ATP = 1-O-hexadecyl-2-acetyl-sn-glycero-3-phosphate + ADP + H(+) [RHEA:41676]
  1-O-hexadecyl-2-(9Z-octadecenoyl)-sn-glycerol + ATP = 1-O-hexadecyl-2-(9Z-octadecenoyl)-sn-glycero-3-phosphate + ADP + H(+) [RHEA:40407]
  1-O-hexadecyl-2-(5Z,8Z,11Z,14Z-eicosatetraenoyl)-sn-glycerol + ATP = 1-O-hexadecyl-2-(5Z,8Z,11Z,14Z-eicosatetraenoyl)-sn-glycero-3-phosphate + ADP + H(+) [RHEA:40403]
  1-hexadecanoyl-2-(9Z-octadecenoyl)-sn-glycerol + ATP = 1-hexadecanoyl-2-(9Z-octadecenoyl)-sn-glycero-3-phosphate + ADP + H(+) [RHEA:43416]
  1-eicosanoyl-2-(5Z,8Z,11Z,14Z)-eicosatetraenoyl-sn-glycerol + ATP = 1-eicosanoyl-2-(5Z,8Z,11Z,14Z)-eicosatetraenoyl-sn-glycero-3-phosphate + ADP + H(+) [RHEA:40331]
  1,2-di-(5Z,8Z,11Z,14Z)-eicosatetraenoyl-sn-glycerol + ATP = 1,2-di-(5Z,8Z,11Z,14Z)-eicosatetraenoyl-sn-glycero-3-phosphate + ADP + H(+) [RHEA:40351]
  1-hexadecanoyl-2-(5Z,8Z,11Z,14Z-eicosatetraenoyl)-sn-glycerol + ATP = 1-hexadecanoyl-2-(5Z,8Z,11Z,14Z-eicosatetraenoyl)-sn-glycero-3-phosphate + ADP + H(+) [RHEA:40335]
  1,2-ditetradecanoyl-sn-glycerol + ATP = 1,2-ditetradecanoyl-sn-glycero-3-phosphate + ADP + H(+) [RHEA:43444]
  1-(9Z-octadecenoyl)-2-hexadecanoyl-sn-glycerol + ATP = 1-(9Z)-octadecenoyl-2-hexadecanoyl-sn-glycero-3-phosphate + ADP + H(+) [RHEA:43420]
  1-octadecanoyl-2-(4Z,7Z,10Z,13Z,16Z,19Z-docosahexaenoyl)-sn-glycerol + ATP = 1-octadecanoyl-2-(4Z,7Z,10Z,13Z,16Z,19Z-docosahexaenoyl)-sn-glycero-3-phosphate + ADP + H(+) [RHEA:40359]
  1-octadecanoyl-2-(9Z-octadecenoyl)-sn-glycerol + ATP = 1-octadecanoyl-2-(9Z-octadecenoyl)-sn-glycero-3-phosphate + ADP + H(+) [RHEA:43424]
Member: diacylglycerol kinase (ATP) (EC 2.7.1.107); alkylglycerol kinase (EC 2.7.1.93). Genes: DGKA (A0A6I8P1S7)
  a 1,2-diacyl-sn-glycerol + ATP = a 1,2-diacyl-sn-glycero-3-phosphate + ADP + H(+) [RHEA:10272]
  1,2-di-(9Z-octadecenoyl)-sn-glycerol + ATP = 1,2-di-(9Z-octadecenoyl)-sn-glycero-3-phosphate + ADP + H(+) [RHEA:40327]
  1-octadecanoyl-2-(5Z,8Z,11Z,14Z-eicosatetraenoyl)-sn-glycerol + ATP = 1-octadecanoyl-2-(5Z,8Z,11Z,14Z-eicosatetraenoyl)-sn-glycero-3-phosphate + ADP + H(+) [RHEA:40323]
  1,2-didecanoyl-sn-glycerol + ATP = 1,2-didecanoyl-sn-glycero-3-phosphate + ADP + H(+) [RHEA:43428]
  a 1-O-alkyl-sn-glycerol + ATP = a 1-O-alkyl-sn-glycero-3-phosphate + ADP + H(+) [RHEA:16937]
  1-O-alkyl-2-acyl-sn-glycerol + ATP = 1-O-alkyl-2-acyl-sn-glycero-3-phosphate + ADP + H(+) [RHEA:44072]
  1-O-hexadecyl-sn-glycerol + ATP = 1-O-hexadecyl-sn-glycero-3-phosphate + ADP + H(+) [RHEA:41672]
  1-O-hexadecyl-2-acetyl-sn-glycerol + ATP = 1-O-hexadecyl-2-acetyl-sn-glycero-3-phosphate + ADP + H(+) [RHEA:41676]
  1-O-hexadecyl-2-(5Z,8Z,11Z,14Z-eicosatetraenoyl)-sn-glycerol + ATP = 1-O-hexadecyl-2-(5Z,8Z,11Z,14Z-eicosatetraenoyl)-sn-glycero-3-phosphate + ADP + H(+) [RHEA:40403]
  1-hexadecanoyl-2-(9Z-octadecenoyl)-sn-glycerol + ATP = 1-hexadecanoyl-2-(9Z-octadecenoyl)-sn-glycero-3-phosphate + ADP + H(+) [RHEA:43416]
  1-O-hexadecyl-2-(9Z-octadecenoyl)-sn-glycerol + ATP = 1-O-hexadecyl-2-(9Z-octadecenoyl)-sn-glycero-3-phosphate + ADP + H(+) [RHEA:40407]
  2-(9Z-octadecenoyl)-glycerol + ATP = 2-(9Z-octadecenoyl)-sn-glycero-3-phosphate + ADP + H(+) [RHEA:63328]
  1,2-dihexadecanoyl-sn-glycerol + ATP = 1,2-dihexadecanoyl-sn-glycero-3-phosphate + ADP + H(+) [RHEA:63324]
Member: retinol O-fatty-acyltransferase (EC 2.3.1.76); diacylglycerol O-acyltransferase (EC 2.3.1.20). Genes: DGAT1 (A0A6I8P4Q8)
  2-(9Z-octadecenoyl)-glycerol + (9Z)-octadecenoyl-CoA = 1,2-di-(9Z-octadecenoyl)-sn-glycerol + CoA [RHEA:37911]
  1-(9Z-octadecenoyl)-glycerol + (9Z)-octadecenoyl-CoA = 1,2-di-(9Z-octadecenoyl)-glycerol + CoA [RHEA:37915]
  1-O-(9Z-octadecyl)-3-(9Z-octadecenoyl)-glycerol + (9Z)-octadecenoyl-CoA = 1-O-(9Z-octadecenyl)-2,3-di-(9Z-octadecenoyl)glycerol + CoA [RHEA:55344]
  1-O-(9Z-octadecenyl)-glycerol + (9Z)-octadecenoyl-CoA = 1-O-(9Z-octadecyl)-3-(9Z-octadecenoyl)-glycerol + CoA [RHEA:55340]
  all-trans-retinol + an acyl-CoA = an all-trans-retinyl ester + CoA [RHEA:11488]
  1,2-di-(9Z-octadecenoyl)-sn-glycerol + (9Z)-octadecenoyl-CoA = 1,2,3-tri-(9Z-octadecenoyl)-glycerol + CoA [RHEA:38219]
  hexadecan-1-ol + hexadecanoyl-CoA = hexadecyl hexadecanoate + CoA [RHEA:38167]
  1,2-di-(9Z-octadecenoyl)-sn-glycerol + hexadecanoyl-CoA = 1,2-di-(9Z)-octadecenoyl-3-hexadecanoyl-sn-glycerol + CoA [RHEA:38163]
  1-octadecanoyl-2-(5Z,8Z,11Z,14Z-eicosatetraenoyl)-sn-glycerol + (9Z)-octadecenoyl-CoA = 1-octadecanoyl-2-(5Z,8Z,11Z,14Z)-eicosatetraenoyl-3-(9Z)-octadecenoyl-sn-glycerol + CoA [RHEA:38307]
  1,2-di-(9Z-octadecenoyl)-glycerol + (9Z)-octadecenoate + H(+) = 1,2,3-tri-(9Z-octadecenoyl)-glycerol + H2O [RHEA:38379]
  2,3-di-(9Z)-octadecenoyl-sn-glycerol + (9Z)-octadecenoyl-CoA = 1,2,3-tri-(9Z-octadecenoyl)-glycerol + CoA [RHEA:38439]
  1,3-di-(9Z-octadecenoyl)-glycerol + (9Z)-octadecenoyl-CoA = 1,2,3-tri-(9Z-octadecenoyl)-glycerol + CoA [RHEA:38435]
  2-(9Z-octadecenoyl)-glycerol + hexadecanoyl-CoA = 1-hexadecanoyl-2-(9Z-octadecenoyl)-sn-glycerol + CoA [RHEA:38071]
  an acyl-CoA + a 1,2-diacyl-sn-glycerol = a triacyl-sn-glycerol + CoA [RHEA:10868]
  hexadecane-1,2-diol + hexadecanoyl-CoA = 2-hydroxyhexadecyl hexadecanoate + CoA [RHEA:38171]
  all-trans-retinol + hexadecanoyl-CoA = all-trans-retinyl hexadecanoate + CoA [RHEA:38175]
  13-cis-retinol + hexadecanoyl-CoA = 13-cis-retinyl hexadecanoate + CoA [RHEA:55296]
  hexadecane-1,2-diol + 2 hexadecanoyl-CoA = 1,2-O,O-dihexadecanoyl-1,2-hexadecanediol + 2 CoA [RHEA:38211]
Member: retinol O-fatty-acyltransferase (EC 2.3.1.76); diacylglycerol O-acyltransferase (EC 2.3.1.20). Genes: DGAT1 (A0A6I8NW94)
  1,2-di-(9Z-octadecenoyl)-sn-glycerol + hexadecanoyl-CoA = 1,2-di-(9Z)-octadecenoyl-3-hexadecanoyl-sn-glycerol + CoA [RHEA:38163]
  hexadecane-1,2-diol + hexadecanoyl-CoA = 2-hydroxyhexadecyl hexadecanoate + CoA [RHEA:38171]
  all-trans-retinol + an acyl-CoA = an all-trans-retinyl ester + CoA [RHEA:11488]
  1,2-di-(9Z-octadecenoyl)-glycerol + (9Z)-octadecenoate + H(+) = 1,2,3-tri-(9Z-octadecenoyl)-glycerol + H2O [RHEA:38379]
  13-cis-retinol + hexadecanoyl-CoA = 13-cis-retinyl hexadecanoate + CoA [RHEA:55296]
  hexadecane-1,2-diol + 2 hexadecanoyl-CoA = 1,2-O,O-dihexadecanoyl-1,2-hexadecanediol + 2 CoA [RHEA:38211]
  1-O-(9Z-octadecyl)-3-(9Z-octadecenoyl)-glycerol + (9Z)-octadecenoyl-CoA = 1-O-(9Z-octadecenyl)-2,3-di-(9Z-octadecenoyl)glycerol + CoA [RHEA:55344]
  all-trans-retinol + hexadecanoyl-CoA = all-trans-retinyl hexadecanoate + CoA [RHEA:38175]
  2-(9Z-octadecenoyl)-glycerol + (9Z)-octadecenoyl-CoA = 1,2-di-(9Z-octadecenoyl)-sn-glycerol + CoA [RHEA:37911]
  1-(9Z-octadecenoyl)-glycerol + (9Z)-octadecenoyl-CoA = 1,2-di-(9Z-octadecenoyl)-glycerol + CoA [RHEA:37915]
  2-(9Z-octadecenoyl)-glycerol + hexadecanoyl-CoA = 1-hexadecanoyl-2-(9Z-octadecenoyl)-sn-glycerol + CoA [RHEA:38071]
  1-O-(9Z-octadecenyl)-glycerol + (9Z)-octadecenoyl-CoA = 1-O-(9Z-octadecyl)-3-(9Z-octadecenoyl)-glycerol + CoA [RHEA:55340]
  1-octadecanoyl-2-(5Z,8Z,11Z,14Z-eicosatetraenoyl)-sn-glycerol + (9Z)-octadecenoyl-CoA = 1-octadecanoyl-2-(5Z,8Z,11Z,14Z)-eicosatetraenoyl-3-(9Z)-octadecenoyl-sn-glycerol + CoA [RHEA:38307]
  2,3-di-(9Z)-octadecenoyl-sn-glycerol + (9Z)-octadecenoyl-CoA = 1,2,3-tri-(9Z-octadecenoyl)-glycerol + CoA [RHEA:38439]
  an acyl-CoA + a 1,2-diacyl-sn-glycerol = a triacyl-sn-glycerol + CoA [RHEA:10868]
  hexadecan-1-ol + hexadecanoyl-CoA = hexadecyl hexadecanoate + CoA [RHEA:38167]
  1,2-di-(9Z-octadecenoyl)-sn-glycerol + (9Z)-octadecenoyl-CoA = 1,2,3-tri-(9Z-octadecenoyl)-glycerol + CoA [RHEA:38219]
  1,3-di-(9Z-octadecenoyl)-glycerol + (9Z)-octadecenoyl-CoA = 1,2,3-tri-(9Z-octadecenoyl)-glycerol + CoA [RHEA:38435]
Member: diacylglycerol O-acyltransferase (EC 2.3.1.20); retinol O-fatty-acyltransferase (EC 2.3.1.76). Genes: DGAT1 (A0A6I8N3B9)
  2,3-di-(9Z)-octadecenoyl-sn-glycerol + (9Z)-octadecenoyl-CoA = 1,2,3-tri-(9Z-octadecenoyl)-glycerol + CoA [RHEA:38439]
  2-(9Z-octadecenoyl)-glycerol + (9Z)-octadecenoyl-CoA = 1,2-di-(9Z-octadecenoyl)-sn-glycerol + CoA [RHEA:37911]
  1-(9Z-octadecenoyl)-glycerol + (9Z)-octadecenoyl-CoA = 1,2-di-(9Z-octadecenoyl)-glycerol + CoA [RHEA:37915]
  1,3-di-(9Z-octadecenoyl)-glycerol + (9Z)-octadecenoyl-CoA = 1,2,3-tri-(9Z-octadecenoyl)-glycerol + CoA [RHEA:38435]
  hexadecane-1,2-diol + hexadecanoyl-CoA = 2-hydroxyhexadecyl hexadecanoate + CoA [RHEA:38171]
  1,2-di-(9Z-octadecenoyl)-sn-glycerol + hexadecanoyl-CoA = 1,2-di-(9Z)-octadecenoyl-3-hexadecanoyl-sn-glycerol + CoA [RHEA:38163]
  all-trans-retinol + hexadecanoyl-CoA = all-trans-retinyl hexadecanoate + CoA [RHEA:38175]
  1-O-(9Z-octadecenyl)-glycerol + (9Z)-octadecenoyl-CoA = 1-O-(9Z-octadecyl)-3-(9Z-octadecenoyl)-glycerol + CoA [RHEA:55340]
  13-cis-retinol + hexadecanoyl-CoA = 13-cis-retinyl hexadecanoate + CoA [RHEA:55296]
  1,2-di-(9Z-octadecenoyl)-sn-glycerol + (9Z)-octadecenoyl-CoA = 1,2,3-tri-(9Z-octadecenoyl)-glycerol + CoA [RHEA:38219]
  hexadecan-1-ol + hexadecanoyl-CoA = hexadecyl hexadecanoate + CoA [RHEA:38167]
  an acyl-CoA + a 1,2-diacyl-sn-glycerol = a triacyl-sn-glycerol + CoA [RHEA:10868]
  2-(9Z-octadecenoyl)-glycerol + hexadecanoyl-CoA = 1-hexadecanoyl-2-(9Z-octadecenoyl)-sn-glycerol + CoA [RHEA:38071]
  1-octadecanoyl-2-(5Z,8Z,11Z,14Z-eicosatetraenoyl)-sn-glycerol + (9Z)-octadecenoyl-CoA = 1-octadecanoyl-2-(5Z,8Z,11Z,14Z)-eicosatetraenoyl-3-(9Z)-octadecenoyl-sn-glycerol + CoA [RHEA:38307]
  1-O-(9Z-octadecyl)-3-(9Z-octadecenoyl)-glycerol + (9Z)-octadecenoyl-CoA = 1-O-(9Z-octadecenyl)-2,3-di-(9Z-octadecenoyl)glycerol + CoA [RHEA:55344]
  hexadecane-1,2-diol + 2 hexadecanoyl-CoA = 1,2-O,O-dihexadecanoyl-1,2-hexadecanediol + 2 CoA [RHEA:38211]
  all-trans-retinol + an acyl-CoA = an all-trans-retinyl ester + CoA [RHEA:11488]
  1,2-di-(9Z-octadecenoyl)-glycerol + (9Z)-octadecenoate + H(+) = 1,2,3-tri-(9Z-octadecenoyl)-glycerol + H2O [RHEA:38379]
Member: diacylglycerol kinase (ATP) (EC 2.7.1.107). Genes: DGKD (F7E3R7), DGKK (A0A6I8N5V7), DGKH (A0A6I8N8Z2), ENSOANG00000011402.3 (A0A6I8P0T1)
  1,2-di-(9Z-octadecenoyl)-sn-glycerol + ATP = 1,2-di-(9Z-octadecenoyl)-sn-glycero-3-phosphate + ADP + H(+) [RHEA:40327]
  a 1,2-diacyl-sn-glycerol + ATP = a 1,2-diacyl-sn-glycero-3-phosphate + ADP + H(+) [RHEA:10272]
Member: diacylglycerol kinase (ATP) (EC 2.7.1.107); ceramide kinase (EC 2.7.1.138); acylglycerol kinase (EC 2.7.1.94). Genes: AGK (A0A6I8NJ37)
  1,2-di-(9Z-octadecenoyl)-sn-glycerol + ATP = 1,2-di-(9Z-octadecenoyl)-sn-glycero-3-phosphate + ADP + H(+) [RHEA:40327]
  a 1,2-diacyl-sn-glycerol + ATP = a 1,2-diacyl-sn-glycero-3-phosphate + ADP + H(+) [RHEA:10272]
  a 1-acyl-sn-glycerol + ATP = a 1-acyl-sn-glycero-3-phosphate + ADP + H(+) [RHEA:33747]
  1-(5Z,8Z,11Z,14Z-eicosatetraenoyl)-sn-glycerol + ATP = 1-(5Z,8Z,11Z,14Z-eicosatetraenoyl)-sn-glycero-3-phosphate + ADP + H(+) [RHEA:43328]
  1-(9Z-octadecenoyl)-sn-glycerol + ATP = 1-(9Z-octadecenoyl)-sn-glycero-3-phosphate + ADP + H(+) [RHEA:41079]
  a 2-acylglycerol + ATP = a 2-acyl-sn-glycerol 3-phosphate + ADP + H(+) [RHEA:39847]
  an N-acylsphing-4-enine + ATP = an N-acylsphing-4-enine 1-phosphate + ADP + H(+) [RHEA:17929]
  a monoacylglycerol + ATP = a monoacyl-sn-glycero-3-phosphate + ADP + H(+) [RHEA:19293]
  1-hexadecanoyl-sn-glycerol + ATP = 1-hexadecanoyl-sn-glycero-3-phosphate + ADP + H(+) [RHEA:43308]
  N-(hexanoyl)sphing-4-enine + ATP = N-hexanoylsphing-4-enine 1-phosphate + ADP + H(+) [RHEA:43312]
  2-(5Z,8Z,11Z,14Z-eicosatetraenoyl)-glycerol + ATP = 2-(5Z,8Z,11Z,14Z-eicosatetraenoyl)-sn-glycero-3-phosphate + ADP + H(+) [RHEA:43316]
Member: diacylglycerol kinase (ATP) (EC 2.7.1.107); ceramide kinase (EC 2.7.1.138); acylglycerol kinase (EC 2.7.1.94). Genes: AGK (F7EV25)
  1,2-di-(9Z-octadecenoyl)-sn-glycerol + ATP = 1,2-di-(9Z-octadecenoyl)-sn-glycero-3-phosphate + ADP + H(+) [RHEA:40327]
  a 1,2-diacyl-sn-glycerol + ATP = a 1,2-diacyl-sn-glycero-3-phosphate + ADP + H(+) [RHEA:10272]
  a 2-acylglycerol + ATP = a 2-acyl-sn-glycerol 3-phosphate + ADP + H(+) [RHEA:39847]
  an N-acylsphing-4-enine + ATP = an N-acylsphing-4-enine 1-phosphate + ADP + H(+) [RHEA:17929]
  a 1-acyl-sn-glycerol + ATP = a 1-acyl-sn-glycero-3-phosphate + ADP + H(+) [RHEA:33747]
  1-(5Z,8Z,11Z,14Z-eicosatetraenoyl)-sn-glycerol + ATP = 1-(5Z,8Z,11Z,14Z-eicosatetraenoyl)-sn-glycero-3-phosphate + ADP + H(+) [RHEA:43328]
  1-hexadecanoyl-sn-glycerol + ATP = 1-hexadecanoyl-sn-glycero-3-phosphate + ADP + H(+) [RHEA:43308]
  N-(hexanoyl)sphing-4-enine + ATP = N-hexanoylsphing-4-enine 1-phosphate + ADP + H(+) [RHEA:43312]
  2-(5Z,8Z,11Z,14Z-eicosatetraenoyl)-glycerol + ATP = 2-(5Z,8Z,11Z,14Z-eicosatetraenoyl)-sn-glycero-3-phosphate + ADP + H(+) [RHEA:43316]
  1-(9Z-octadecenoyl)-sn-glycerol + ATP = 1-(9Z-octadecenoyl)-sn-glycero-3-phosphate + ADP + H(+) [RHEA:41079]
  a monoacylglycerol + ATP = a monoacyl-sn-glycero-3-phosphate + ADP + H(+) [RHEA:19293]
Member: diacylglycerol kinase (ATP) (EC 2.7.1.107). Genes: DGKI (F7FZI5)
  1,2-di-(9Z-octadecenoyl)-sn-glycerol + ATP = 1,2-di-(9Z-octadecenoyl)-sn-glycero-3-phosphate + ADP + H(+) [RHEA:40327]
  a 1,2-diacyl-sn-glycerol + ATP = a 1,2-diacyl-sn-glycero-3-phosphate + ADP + H(+) [RHEA:10272]
  1-octadecanoyl-2-(5Z,8Z,11Z,14Z-eicosatetraenoyl)-sn-glycerol + ATP = 1-octadecanoyl-2-(5Z,8Z,11Z,14Z-eicosatetraenoyl)-sn-glycero-3-phosphate + ADP + H(+) [RHEA:40323]
Member: diacylglycerol kinase (ATP) (EC 2.7.1.107). Genes: DGKB (F7G8L6), DGKG (A0A6I8N4C9)
  1,2-di-(9Z-octadecenoyl)-sn-glycerol + ATP = 1,2-di-(9Z-octadecenoyl)-sn-glycero-3-phosphate + ADP + H(+) [RHEA:40327]
  a 1,2-diacyl-sn-glycerol + ATP = a 1,2-diacyl-sn-glycero-3-phosphate + ADP + H(+) [RHEA:10272]
  1-octadecanoyl-2-(5Z,8Z,11Z,14Z-eicosatetraenoyl)-sn-glycerol + ATP = 1-octadecanoyl-2-(5Z,8Z,11Z,14Z-eicosatetraenoyl)-sn-glycero-3-phosphate + ADP + H(+) [RHEA:40323]
  1,2-didecanoyl-sn-glycerol + ATP = 1,2-didecanoyl-sn-glycero-3-phosphate + ADP + H(+) [RHEA:43428]
Member: diacylglycerol kinase (ATP) (EC 2.7.1.107); alkylglycerol kinase (EC 2.7.1.93). Genes: DGKZ (F7FJL6)
  1,2-di-(9Z-octadecenoyl)-sn-glycerol + ATP = 1,2-di-(9Z-octadecenoyl)-sn-glycero-3-phosphate + ADP + H(+) [RHEA:40327]
  a 1,2-diacyl-sn-glycerol + ATP = a 1,2-diacyl-sn-glycero-3-phosphate + ADP + H(+) [RHEA:10272]
  1-octadecanoyl-2-(5Z,8Z,11Z,14Z-eicosatetraenoyl)-sn-glycerol + ATP = 1-octadecanoyl-2-(5Z,8Z,11Z,14Z-eicosatetraenoyl)-sn-glycero-3-phosphate + ADP + H(+) [RHEA:40323]
  1,2-didecanoyl-sn-glycerol + ATP = 1,2-didecanoyl-sn-glycero-3-phosphate + ADP + H(+) [RHEA:43428]
  1-O-hexadecyl-sn-glycerol + ATP = 1-O-hexadecyl-sn-glycero-3-phosphate + ADP + H(+) [RHEA:41672]
  a 1-O-alkyl-sn-glycerol + ATP = a 1-O-alkyl-sn-glycero-3-phosphate + ADP + H(+) [RHEA:16937]
  1-O-alkyl-2-acyl-sn-glycerol + ATP = 1-O-alkyl-2-acyl-sn-glycero-3-phosphate + ADP + H(+) [RHEA:44072]
  1-O-hexadecyl-2-acetyl-sn-glycerol + ATP = 1-O-hexadecyl-2-acetyl-sn-glycero-3-phosphate + ADP + H(+) [RHEA:41676]
  1-O-hexadecyl-2-(9Z-octadecenoyl)-sn-glycerol + ATP = 1-O-hexadecyl-2-(9Z-octadecenoyl)-sn-glycero-3-phosphate + ADP + H(+) [RHEA:40407]
  1-O-hexadecyl-2-(5Z,8Z,11Z,14Z-eicosatetraenoyl)-sn-glycerol + ATP = 1-O-hexadecyl-2-(5Z,8Z,11Z,14Z-eicosatetraenoyl)-sn-glycero-3-phosphate + ADP + H(+) [RHEA:40403]
  1-hexadecanoyl-2-(9Z-octadecenoyl)-sn-glycerol + ATP = 1-hexadecanoyl-2-(9Z-octadecenoyl)-sn-glycero-3-phosphate + ADP + H(+) [RHEA:43416]
  1-hexadecanoyl-2-(5Z,8Z,11Z,14Z-eicosatetraenoyl)-sn-glycerol + ATP = 1-hexadecanoyl-2-(5Z,8Z,11Z,14Z-eicosatetraenoyl)-sn-glycero-3-phosphate + ADP + H(+) [RHEA:40335]
  1,2-di-(5Z,8Z,11Z,14Z)-eicosatetraenoyl-sn-glycerol + ATP = 1,2-di-(5Z,8Z,11Z,14Z)-eicosatetraenoyl-sn-glycero-3-phosphate + ADP + H(+) [RHEA:40351]
  1-eicosanoyl-2-(5Z,8Z,11Z,14Z)-eicosatetraenoyl-sn-glycerol + ATP = 1-eicosanoyl-2-(5Z,8Z,11Z,14Z)-eicosatetraenoyl-sn-glycero-3-phosphate + ADP + H(+) [RHEA:40331]
  1-octadecanoyl-2-(9Z-octadecenoyl)-sn-glycerol + ATP = 1-octadecanoyl-2-(9Z-octadecenoyl)-sn-glycero-3-phosphate + ADP + H(+) [RHEA:43424]
  1-(9Z-octadecenoyl)-2-hexadecanoyl-sn-glycerol + ATP = 1-(9Z)-octadecenoyl-2-hexadecanoyl-sn-glycero-3-phosphate + ADP + H(+) [RHEA:43420]
  1-octadecanoyl-2-(4Z,7Z,10Z,13Z,16Z,19Z-docosahexaenoyl)-sn-glycerol + ATP = 1-octadecanoyl-2-(4Z,7Z,10Z,13Z,16Z,19Z-docosahexaenoyl)-sn-glycero-3-phosphate + ADP + H(+) [RHEA:40359]
  1,2-ditetradecanoyl-sn-glycerol + ATP = 1,2-ditetradecanoyl-sn-glycero-3-phosphate + ADP + H(+) [RHEA:43444]
Member: diacylglycerol kinase (ATP) (EC 2.7.1.107); alkylglycerol kinase (EC 2.7.1.93). Genes: DGKZ (A0A6I8NGU4)
  1,2-di-(9Z-octadecenoyl)-sn-glycerol + ATP = 1,2-di-(9Z-octadecenoyl)-sn-glycero-3-phosphate + ADP + H(+) [RHEA:40327]
  a 1,2-diacyl-sn-glycerol + ATP = a 1,2-diacyl-sn-glycero-3-phosphate + ADP + H(+) [RHEA:10272]
  1-octadecanoyl-2-(5Z,8Z,11Z,14Z-eicosatetraenoyl)-sn-glycerol + ATP = 1-octadecanoyl-2-(5Z,8Z,11Z,14Z-eicosatetraenoyl)-sn-glycero-3-phosphate + ADP + H(+) [RHEA:40323]
  1,2-didecanoyl-sn-glycerol + ATP = 1,2-didecanoyl-sn-glycero-3-phosphate + ADP + H(+) [RHEA:43428]
  1-O-hexadecyl-sn-glycerol + ATP = 1-O-hexadecyl-sn-glycero-3-phosphate + ADP + H(+) [RHEA:41672]
  1-O-hexadecyl-2-acetyl-sn-glycerol + ATP = 1-O-hexadecyl-2-acetyl-sn-glycero-3-phosphate + ADP + H(+) [RHEA:41676]
  1-O-alkyl-2-acyl-sn-glycerol + ATP = 1-O-alkyl-2-acyl-sn-glycero-3-phosphate + ADP + H(+) [RHEA:44072]
  a 1-O-alkyl-sn-glycerol + ATP = a 1-O-alkyl-sn-glycero-3-phosphate + ADP + H(+) [RHEA:16937]
  1-O-hexadecyl-2-(9Z-octadecenoyl)-sn-glycerol + ATP = 1-O-hexadecyl-2-(9Z-octadecenoyl)-sn-glycero-3-phosphate + ADP + H(+) [RHEA:40407]
  1-O-hexadecyl-2-(5Z,8Z,11Z,14Z-eicosatetraenoyl)-sn-glycerol + ATP = 1-O-hexadecyl-2-(5Z,8Z,11Z,14Z-eicosatetraenoyl)-sn-glycero-3-phosphate + ADP + H(+) [RHEA:40403]
  1-hexadecanoyl-2-(9Z-octadecenoyl)-sn-glycerol + ATP = 1-hexadecanoyl-2-(9Z-octadecenoyl)-sn-glycero-3-phosphate + ADP + H(+) [RHEA:43416]
  1-eicosanoyl-2-(5Z,8Z,11Z,14Z)-eicosatetraenoyl-sn-glycerol + ATP = 1-eicosanoyl-2-(5Z,8Z,11Z,14Z)-eicosatetraenoyl-sn-glycero-3-phosphate + ADP + H(+) [RHEA:40331]
  1,2-di-(5Z,8Z,11Z,14Z)-eicosatetraenoyl-sn-glycerol + ATP = 1,2-di-(5Z,8Z,11Z,14Z)-eicosatetraenoyl-sn-glycero-3-phosphate + ADP + H(+) [RHEA:40351]
  1-hexadecanoyl-2-(5Z,8Z,11Z,14Z-eicosatetraenoyl)-sn-glycerol + ATP = 1-hexadecanoyl-2-(5Z,8Z,11Z,14Z-eicosatetraenoyl)-sn-glycero-3-phosphate + ADP + H(+) [RHEA:40335]
  1,2-ditetradecanoyl-sn-glycerol + ATP = 1,2-ditetradecanoyl-sn-glycero-3-phosphate + ADP + H(+) [RHEA:43444]
  1-(9Z-octadecenoyl)-2-hexadecanoyl-sn-glycerol + ATP = 1-(9Z)-octadecenoyl-2-hexadecanoyl-sn-glycero-3-phosphate + ADP + H(+) [RHEA:43420]
  1-octadecanoyl-2-(9Z-octadecenoyl)-sn-glycerol + ATP = 1-octadecanoyl-2-(9Z-octadecenoyl)-sn-glycero-3-phosphate + ADP + H(+) [RHEA:43424]
  1-octadecanoyl-2-(4Z,7Z,10Z,13Z,16Z,19Z-docosahexaenoyl)-sn-glycerol + ATP = 1-octadecanoyl-2-(4Z,7Z,10Z,13Z,16Z,19Z-docosahexaenoyl)-sn-glycero-3-phosphate + ADP + H(+) [RHEA:40359]
Member: diacylglycerol kinase (ATP) (EC 2.7.1.107); alkylglycerol kinase (EC 2.7.1.93). Genes: DGKA (A0A6I8P7U2)
  1,2-di-(9Z-octadecenoyl)-sn-glycerol + ATP = 1,2-di-(9Z-octadecenoyl)-sn-glycero-3-phosphate + ADP + H(+) [RHEA:40327]
  a 1,2-diacyl-sn-glycerol + ATP = a 1,2-diacyl-sn-glycero-3-phosphate + ADP + H(+) [RHEA:10272]
  1-octadecanoyl-2-(5Z,8Z,11Z,14Z-eicosatetraenoyl)-sn-glycerol + ATP = 1-octadecanoyl-2-(5Z,8Z,11Z,14Z-eicosatetraenoyl)-sn-glycero-3-phosphate + ADP + H(+) [RHEA:40323]
  1,2-didecanoyl-sn-glycerol + ATP = 1,2-didecanoyl-sn-glycero-3-phosphate + ADP + H(+) [RHEA:43428]
  1-O-hexadecyl-sn-glycerol + ATP = 1-O-hexadecyl-sn-glycero-3-phosphate + ADP + H(+) [RHEA:41672]
  1-O-hexadecyl-2-acetyl-sn-glycerol + ATP = 1-O-hexadecyl-2-acetyl-sn-glycero-3-phosphate + ADP + H(+) [RHEA:41676]
  1-O-alkyl-2-acyl-sn-glycerol + ATP = 1-O-alkyl-2-acyl-sn-glycero-3-phosphate + ADP + H(+) [RHEA:44072]
  a 1-O-alkyl-sn-glycerol + ATP = a 1-O-alkyl-sn-glycero-3-phosphate + ADP + H(+) [RHEA:16937]
  1-O-hexadecyl-2-(9Z-octadecenoyl)-sn-glycerol + ATP = 1-O-hexadecyl-2-(9Z-octadecenoyl)-sn-glycero-3-phosphate + ADP + H(+) [RHEA:40407]
  1-O-hexadecyl-2-(5Z,8Z,11Z,14Z-eicosatetraenoyl)-sn-glycerol + ATP = 1-O-hexadecyl-2-(5Z,8Z,11Z,14Z-eicosatetraenoyl)-sn-glycero-3-phosphate + ADP + H(+) [RHEA:40403]
  1-hexadecanoyl-2-(9Z-octadecenoyl)-sn-glycerol + ATP = 1-hexadecanoyl-2-(9Z-octadecenoyl)-sn-glycero-3-phosphate + ADP + H(+) [RHEA:43416]
  2-(9Z-octadecenoyl)-glycerol + ATP = 2-(9Z-octadecenoyl)-sn-glycero-3-phosphate + ADP + H(+) [RHEA:63328]
  1,2-dihexadecanoyl-sn-glycerol + ATP = 1,2-dihexadecanoyl-sn-glycero-3-phosphate + ADP + H(+) [RHEA:63324]
Member: diacylglycerol kinase (ATP) (EC 2.7.1.107). Genes: DGKE (F6TEN0)
  1,2-di-(9Z-octadecenoyl)-sn-glycerol + ATP = 1,2-di-(9Z-octadecenoyl)-sn-glycero-3-phosphate + ADP + H(+) [RHEA:40327]
  a 1,2-diacyl-sn-glycerol + ATP = a 1,2-diacyl-sn-glycero-3-phosphate + ADP + H(+) [RHEA:10272]
  1-octadecanoyl-2-(9Z,12Z)-octadecadienoyl-sn-glycerol + ATP = 1-octadecanoyl-2-(9Z,12Z-octadecadienoyl)-sn-glycero-3-phosphate + ADP + H(+) [RHEA:40339]
  1-eicosanoyl-2-(5Z,8Z,11Z,14Z)-eicosatetraenoyl-sn-glycerol + ATP = 1-eicosanoyl-2-(5Z,8Z,11Z,14Z)-eicosatetraenoyl-sn-glycero-3-phosphate + ADP + H(+) [RHEA:40331]
  1-hexadecanoyl-2-(5Z,8Z,11Z,14Z-eicosatetraenoyl)-sn-glycerol + ATP = 1-hexadecanoyl-2-(5Z,8Z,11Z,14Z-eicosatetraenoyl)-sn-glycero-3-phosphate + ADP + H(+) [RHEA:40335]
  1,2-di-(5Z,8Z,11Z,14Z)-eicosatetraenoyl-sn-glycerol + ATP = 1,2-di-(5Z,8Z,11Z,14Z)-eicosatetraenoyl-sn-glycero-3-phosphate + ADP + H(+) [RHEA:40351]
  1,2-di-(9Z,12Z-octadecadienoyl)-sn-glycerol + ATP = 1,2-di-(9Z,12Z-octadecadienoyl)-sn-glycero-3-phosphate + ADP + H(+) [RHEA:40355]
Member: diacylglycerol kinase (ATP) (EC 2.7.1.107); ceramide kinase (EC 2.7.1.138); acylglycerol kinase (EC 2.7.1.94). Genes: AGK (F7EVD8)
  1,2-di-(9Z-octadecenoyl)-sn-glycerol + ATP = 1,2-di-(9Z-octadecenoyl)-sn-glycero-3-phosphate + ADP + H(+) [RHEA:40327]
  a 1,2-diacyl-sn-glycerol + ATP = a 1,2-diacyl-sn-glycero-3-phosphate + ADP + H(+) [RHEA:10272]
  1-(9Z-octadecenoyl)-sn-glycerol + ATP = 1-(9Z-octadecenoyl)-sn-glycero-3-phosphate + ADP + H(+) [RHEA:41079]
  a 1-acyl-sn-glycerol + ATP = a 1-acyl-sn-glycero-3-phosphate + ADP + H(+) [RHEA:33747]
  1-(5Z,8Z,11Z,14Z-eicosatetraenoyl)-sn-glycerol + ATP = 1-(5Z,8Z,11Z,14Z-eicosatetraenoyl)-sn-glycero-3-phosphate + ADP + H(+) [RHEA:43328]
  an N-acylsphing-4-enine + ATP = an N-acylsphing-4-enine 1-phosphate + ADP + H(+) [RHEA:17929]
  1-hexadecanoyl-sn-glycerol + ATP = 1-hexadecanoyl-sn-glycero-3-phosphate + ADP + H(+) [RHEA:43308]
  N-(hexanoyl)sphing-4-enine + ATP = N-hexanoylsphing-4-enine 1-phosphate + ADP + H(+) [RHEA:43312]
  2-(5Z,8Z,11Z,14Z-eicosatetraenoyl)-glycerol + ATP = 2-(5Z,8Z,11Z,14Z-eicosatetraenoyl)-sn-glycero-3-phosphate + ADP + H(+) [RHEA:43316]
  a monoacylglycerol + ATP = a monoacyl-sn-glycero-3-phosphate + ADP + H(+) [RHEA:19293]
  a 2-acylglycerol + ATP = a 2-acyl-sn-glycerol 3-phosphate + ADP + H(+) [RHEA:39847]
Member: diacylglycerol kinase (ATP) (EC 2.7.1.107); acylglycerol kinase (EC 2.7.1.94); ceramide kinase (EC 2.7.1.138). Genes: AGK (A0A6I8NZK5)
  1,2-di-(9Z-octadecenoyl)-sn-glycerol + ATP = 1,2-di-(9Z-octadecenoyl)-sn-glycero-3-phosphate + ADP + H(+) [RHEA:40327]
  a 1,2-diacyl-sn-glycerol + ATP = a 1,2-diacyl-sn-glycero-3-phosphate + ADP + H(+) [RHEA:10272]
  1-(9Z-octadecenoyl)-sn-glycerol + ATP = 1-(9Z-octadecenoyl)-sn-glycero-3-phosphate + ADP + H(+) [RHEA:41079]
  a 2-acylglycerol + ATP = a 2-acyl-sn-glycerol 3-phosphate + ADP + H(+) [RHEA:39847]
  1-hexadecanoyl-sn-glycerol + ATP = 1-hexadecanoyl-sn-glycero-3-phosphate + ADP + H(+) [RHEA:43308]
  N-(hexanoyl)sphing-4-enine + ATP = N-hexanoylsphing-4-enine 1-phosphate + ADP + H(+) [RHEA:43312]
  2-(5Z,8Z,11Z,14Z-eicosatetraenoyl)-glycerol + ATP = 2-(5Z,8Z,11Z,14Z-eicosatetraenoyl)-sn-glycero-3-phosphate + ADP + H(+) [RHEA:43316]
  a monoacylglycerol + ATP = a monoacyl-sn-glycero-3-phosphate + ADP + H(+) [RHEA:19293]
  a 1-acyl-sn-glycerol + ATP = a 1-acyl-sn-glycero-3-phosphate + ADP + H(+) [RHEA:33747]
  1-(5Z,8Z,11Z,14Z-eicosatetraenoyl)-sn-glycerol + ATP = 1-(5Z,8Z,11Z,14Z-eicosatetraenoyl)-sn-glycero-3-phosphate + ADP + H(+) [RHEA:43328]
  an N-acylsphing-4-enine + ATP = an N-acylsphing-4-enine 1-phosphate + ADP + H(+) [RHEA:17929]

Pathway: glycerolipid metabolism (lipid metabolism) in Ornithorhynchus anatinus.
